Organism: Allium sativum
Source: MapMan bin assignment (PLAZA 5.0)

Genes assigned to this bin (6):
Asa3G01333, Asa3G01334, Asa6G04424, Asa7G05618, Asa7G07060, Asa8G00578

MapMan bin: External stimuli response > pathogen > pattern-triggered immunity (PTI) network > fungal elicitor response > protein kinase (PBL27/RLCK185)
Identifier: 26.9.1.2.3
Parent bin: External stimuli response > pathogen > pattern-triggered immunity (PTI) network > fungal elicitor response
